One subsystem of 16bestgem Ascophyllum nodosum MALE, a genome-scale metabolic model of Ascophyllum nodosum: 3 reactions and 32 genes.

- 2 glutathione + a hydroperoxy-fatty-acyl-[lipid] -> glutathione disulfide + a hydroxy-fatty-acyl-[lipid] + H2O in the cytosol. PHGPX, encoded by (A_nodosum_M_contig2443_2_1 and A_nodosum_M_contig197_44_1) or (A_nodosum_M_contig2443_8_1 and A_nodosum_M_contig2025_2_1 and A_nodosum_M_contig197_43_1) or (A_nodosum_M_contig197_44_1).
- glutathione disulfide + NADPH + H+ -> 2 glutathione + NADP+ in the cytosol. glutathione:NADP+ oxidoreductase, encoded by (A_nodosum_M_contig881_12_1 and A_nodosum_M_contig130_37_2) or (A_nodosum_M_contig881_12_1) or (A_nodosum_M_contig130_37_2).
- 2 glutathione + hydrogen peroxide -> glutathione disulfide + 2 H2O in the cytosol. Glutathione:hydrogen-peroxide oxidoreductase, encoded by (A_nodosum_M_contig301_47_1) or (A_nodosum_M_contig2443_2_1 and A_nodosum_M_contig197_44_1) or (A_nodosum_M_contig1_38_5) or (A_nodosum_M_contig810_14_1) or (A_nodosum_M_contig246_25_1) or (A_nodosum_M_contig1175_23_1) or (A_nodosum_M_contig2443_8_1 and A_nodosum_M_contig197_44_1 and A_nodosum_M_contig2443_2_1 and A_nodosum_M_contig2025_2_1 and A_nodosum_M_contig197_43_1) or (A_nodosum_M_contig197_44_1) or (A_nodosum_M_contig50_50_1) or (A_nodosum_M_contig2443_8_1 and A_nodosum_M_contig2025_2_1 and A_nodosum_M_contig197_43_1) or (A_nodosum_M_contig193_23_2) or (A_nodosum_M_contig224_3_1) or (A_nodosum_M_contig2443_2_1) or (A_nodosum_M_contig8_70_5) or (A_nodosum_M_contig142_1_1) or (A_nodosum_M_contig8346_1_1 and A_nodosum_M_contig2495_14_1 and A_nodosum_M_contig10484_1_1 and A_nodosum_M_contig2798_2_2) or (A_nodosum_M_contig218_38_1 and A_nodosum_M_contig191_2_1 and A_nodosum_M_contig191_8_2) or (A_nodosum_M_contig71_52_1 and A_nodosum_M_contig71_61_1 and A_nodosum_M_contig23_114_2 and A_nodosum_M_contig71_69_1 and A_nodosum_M_contig71_7_1 and A_nodosum_M_contig71_1_1) or (A_nodosum_M_contig1096_23_1) or (A_nodosum_M_contig1_36_1).

Subsystem: glutathione-peroxide redox reactions